Pathway: Phosphatidylinositol signaling system - Aquila chrysaetos chrysaetos (golden eagle)
KEGG pathway achc04070
Organism: Aquila chrysaetos chrysaetos (golden eagle) (Eukaryotes > Animals > Birds > Accipitriformes)
The steps and any description are KEGG's general ones. This genome's genes are matched to them by orthology.
Class: Environmental Information Processing > Signal transduction

## Reactions
  1D-myo-Inositol 3-phosphate => myo-Inositol. 1D-myo-Inositol 3-phosphate + H2O <=> myo-Inositol + Orthophosphate (R01187, EC 3.1.3.25). Catalysed by myo-inositol-1(or 4)-monophosphatase: IMPA1 (115340126), IMPA2 (115340479).
  1-Phosphatidyl-D-myo-inositol => 1,2-Diacyl-sn-glycerol + Inositol 1-phosphate. 1-Phosphatidyl-D-myo-inositol + H2O <=> Inositol 1-phosphate + 1,2-Diacyl-sn-glycerol (R03332, EC 3.1.4.11). Catalysed by phosphatidylinositol phospholipase C, gamma-1: PLCG1 (115339114), 115340577; phosphatidylinositol phospholipase C, delta: PLCD1 (115338844), PLCD4 (115342634), PLCD3 (115344553); phosphatidylinositol phospholipase C, beta: PLCB4 (115344237), PLCB1 (115344678), PLCB2 (115351830); phosphatidylinositol phospholipase C, gamma-2: PLCG2 (115345998); phosphatidylinositol phospholipase C, epsilon: PLCE1 (115348012); phosphatidylinositol phospholipase C, zeta: PLCZ1 (115352569).
  Inositol 1-phosphate => myo-Inositol. Inositol 1-phosphate + H2O <=> myo-Inositol + Orthophosphate (R01185, EC 3.1.3.25). Catalysed by myo-inositol-1(or 4)-monophosphatase: IMPA1, IMPA2.
  1,2-Diacyl-sn-glycerol => Phosphatidate. ATP + 1,2-Diacyl-sn-glycerol <=> ADP + Phosphatidate (R02240, EC 2.7.1.107). Catalysed by diacylglycerol kinase (ATP): 115333588, DGKZ (115333853), DGKQ (115336978), DGKB (115339753), DGKE (115341224), DGKD (115346904), 115347522, DGKH (115350633), DGKA (115350960), DGKI (115352280).
  Phosphatidate => CDP-diacylglycerol. CTP + Phosphatidate <=> Diphosphate + CDP-diacylglycerol (R01799, EC 2.7.7.41). Catalysed by phosphatidate cytidylyltransferase: CDS1 (115344353), CDS2 (115350151).
  1-Phosphatidyl-D-myo-inositol => 1-Phosphatidyl-1D-myo-inositol 4-phosphate. ATP + 1-Phosphatidyl-D-myo-inositol <=> ADP + 1-Phosphatidyl-1D-myo-inositol 4-phosphate (R03361, EC 2.7.1.67). Catalysed by phosphatidylinositol 4-kinase A: PI4KA (115345427); phosphatidylinositol 4-kinase type 2: PI4K2B (115339092), PI4K2A (115348379); phosphatidylinositol 4-kinase B: PI4KB (115345536).
  1-Phosphatidyl-1D-myo-inositol 4-phosphate => 1-Phosphatidyl-D-myo-inositol 4,5-bisphosphate. ATP + 1-Phosphatidyl-1D-myo-inositol 4-phosphate <=> ADP + 1-Phosphatidyl-D-myo-inositol 4,5-bisphosphate (R03469, EC 2.7.1.68). Catalysed by 1-phosphatidylinositol-4-phosphate 5-kinase: PIP5K1B (115336472), PIP5K1A (115345542), PIP5K1C (115348832).
  1-Phosphatidyl-D-myo-inositol 4,5-bisphosphate => D-myo-Inositol 1,4,5-trisphosphate + 1,2-Diacyl-sn-glycerol. 1-Phosphatidyl-D-myo-inositol 4,5-bisphosphate + H2O <=> D-myo-Inositol 1,4,5-trisphosphate + 1,2-Diacyl-sn-glycerol (R03435, EC 3.1.4.11). Catalysed by phosphatidylinositol phospholipase C, gamma-1: PLCG1, 115340577; phosphatidylinositol phospholipase C, delta: PLCD1, PLCD4, PLCD3; phosphatidylinositol phospholipase C, beta: PLCB4, PLCB1, PLCB2; phosphatidylinositol phospholipase C, gamma-2: PLCG2; phosphatidylinositol phospholipase C, epsilon: PLCE1; phosphatidylinositol phospholipase C, zeta: PLCZ1.
  D-myo-Inositol 1,4,5-trisphosphate => 1D-myo-Inositol 1,4-bisphosphate. D-myo-Inositol 1,4,5-trisphosphate + H2O <=> 1D-myo-Inositol 1,4-bisphosphate + Orthophosphate (R03394, EC 3.1.3.56). Catalysed by inositol polyphosphate 5-phosphatase INPP5A: INPP5A (115348316).
  1D-myo-Inositol 1,4-bisphosphate => myo-Inositol 4-phosphate. 1D-myo-Inositol 1,3,4-trisphosphate + H2O <=> D-myo-Inositol 3,4-bisphosphate + Orthophosphate (R03427, EC 3.1.3.57). Catalysed by inositol polyphosphate 1-phosphatase: INPP1 (115350877).
  myo-Inositol 4-phosphate => myo-Inositol. myo-Inositol 4-phosphate + H2O <=> myo-Inositol + Orthophosphate (R01186, EC 3.1.3.25). Catalysed by myo-inositol-1(or 4)-monophosphatase: IMPA1, IMPA2.
  D-myo-Inositol 1,4,5-trisphosphate => 1D-myo-Inositol 1,3,4,5-tetrakisphosphate. ATP + D-myo-Inositol 1,4,5-trisphosphate <=> ADP + 1D-myo-Inositol 1,3,4,5-tetrakisphosphate (R03433, EC 2.7.1.127). Catalysed by 1D-myo-inositol-triphosphate 3-kinase: ITPKB (115350219), ITPKA (115351308).
  1D-myo-Inositol 1,3,4,5-tetrakisphosphate => 1D-myo-Inositol 1,3,4-trisphosphate. 1D-myo-Inositol 1,3,4,5-tetrakisphosphate + H2O <=> 1D-myo-Inositol 1,3,4-trisphosphate + Orthophosphate (R03430, EC 3.1.3.56). Catalysed by inositol polyphosphate 5-phosphatase INPP5A: INPP5A.
  1D-myo-Inositol 1,3,4-trisphosphate => D-myo-Inositol 3,4-bisphosphate. 1D-myo-Inositol 1,4-bisphosphate + H2O <=> myo-Inositol 4-phosphate + Orthophosphate (R03393, EC 3.1.3.57). Catalysed by inositol polyphosphate 1-phosphatase: INPP1.
  1D-myo-Inositol 1,3,4-trisphosphate => 1D-myo-Inositol 1,3,4,6-tetrakisphosphate. ATP + 1D-myo-Inositol 1,3,4-trisphosphate <=> ADP + 1D-myo-Inositol 1,3,4,6-tetrakisphosphate (R03429, EC 2.7.1.159). Catalysed by inositol-1,3,4-trisphosphate 5/6-kinase / inositol-tetrakisphosphate 1-kinase: ITPK1 (115349380).
  1D-myo-Inositol 1,3,4,6-tetrakisphosphate => 1D-myo-Inositol 1,3,4,5,6-pentakisphosphate. ATP + 1D-myo-Inositol 1,3,4,6-tetrakisphosphate <=> ADP + 1D-myo-Inositol 1,3,4,5,6-pentakisphosphate (R03478, EC 2.7.1.140). Catalysed by inositol-polyphosphate multikinase: IPMK (115347884).
  1D-myo-Inositol 1,3,4,5,6-pentakisphosphate => Phytic acid. Phytic acid + ADP <=> 1D-myo-Inositol 1,3,4,5,6-pentakisphosphate + ATP (R05202, EC 2.7.1.158). Catalysed by inositol-pentakisphosphate 2-kinase: IPPK (115333242).
  Phytic acid => 1-Diphosinositol pentakisphosphate. ATP + Phytic acid <=> ADP + 1-Diphosinositol pentakisphosphate (R05799, EC 2.7.4.24). Catalysed by inositol-hexakisphosphate/diphosphoinositol-pentakisphosphate 1-kinase: PPIP5K2 (115336609), PPIP5K1 (115341460).
  1-Diphosinositol pentakisphosphate => 1D-myo-Inositol 1,5-bis(diphosphate) 2,3,4,6-tetrakisphosphate. ATP + 1-Diphosinositol pentakisphosphate <=> ADP + 1D-myo-Inositol 1,5-bis(diphosphate) 2,3,4,6-tetrakisphosphate (R10548, EC 2.7.4.21). Catalysed by inositol-hexakisphosphate 5-kinase: IP6K1 (115333246), IP6K3 (115334773), IP6K2 (115353683).
  Phytic acid => 5-PP-InsP5. ATP + Phytic acid <=> ADP + 5-PP-InsP5 (R09087, EC 2.7.4.21). Catalysed by inositol-hexakisphosphate 5-kinase: IP6K1, IP6K3, IP6K2.
  5-PP-InsP5 => 1D-myo-Inositol 1,5-bis(diphosphate) 2,3,4,6-tetrakisphosphate. ATP + 5-PP-InsP5 <=> ADP + 1D-myo-Inositol 1,5-bis(diphosphate) 2,3,4,6-tetrakisphosphate (R08964, EC 2.7.4.24). Catalysed by inositol-hexakisphosphate/diphosphoinositol-pentakisphosphate 1-kinase: PPIP5K2, PPIP5K1.
  1D-myo-Inositol 1,3,4-trisphosphate => D-myo-Inositol 1,3-bisphosphate. 1D-myo-Inositol 1,3,4-trisphosphate + H2O <=> D-myo-Inositol 1,3-bisphosphate + Orthophosphate (R10950, EC 3.1.3.66). Catalysed by inositol polyphosphate-4-phosphatase: INPP4A (115334512), INPP4B (115342271).
  D-myo-Inositol 1,3-bisphosphate => Inositol 1-phosphate. D-myo-Inositol 1,3-bisphosphate + H2O <=> Inositol 1-phosphate + Orthophosphate (R03330, EC 3.1.3.64). Catalysed by myotubularin: MTM1 (115333756).
  1D-myo-Inositol 1,3,4,5-tetrakisphosphate => 1D-myo-Inositol 1,3,4,5,6-pentakisphosphate. ATP + 1D-myo-Inositol 1,3,4,5-tetrakisphosphate <=> ADP + 1D-myo-Inositol 1,3,4,5,6-pentakisphosphate (R10953, EC 2.7.1.151). Catalysed by inositol-polyphosphate multikinase: IPMK.
  D-myo-Inositol 1,4,5-trisphosphate => 1D-myo-Inositol 1,4,5,6-tetrakisphosphate. ATP + D-myo-Inositol 1,4,5-trisphosphate <=> ADP + 1D-myo-Inositol 1,4,5,6-tetrakisphosphate (R05800, EC 2.7.1.151). Catalysed by inositol-polyphosphate multikinase: IPMK.
  1D-myo-Inositol 1,4,5,6-tetrakisphosphate => 1D-myo-Inositol 1,3,4,5,6-pentakisphosphate. ATP + 1D-myo-Inositol 1,4,5,6-tetrakisphosphate <=> ADP + 1D-myo-Inositol 1,3,4,5,6-pentakisphosphate (R05801, EC 2.7.1.151). Catalysed by inositol-polyphosphate multikinase: IPMK.
  1-Phosphatidyl-D-myo-inositol 4,5-bisphosphate => 1-Phosphatidyl-1D-myo-inositol 4-phosphate. 1-Phosphatidyl-D-myo-inositol 4,5-bisphosphate + H2O <=> 1-Phosphatidyl-1D-myo-inositol 4-phosphate + Orthophosphate (R04404, EC 3.1.3.36). Catalysed by inositol polyphosphate 5-phosphatase INPP5B/F: OCRL (115333738), INPP5B (115351962); inositol polyphosphate 5-phosphatase INPP5E: INPP5E (115335480); synaptojanin: SYNJ1 (115343487), SYNJ2 (115344877).
  1-Phosphatidyl-1D-myo-inositol 4-phosphate => 1-Phosphatidyl-1D-myo-inositol 3,4-bisphosphate. ATP + 1-Phosphatidyl-1D-myo-inositol 4-phosphate <=> ADP + 1-Phosphatidyl-1D-myo-inositol 3,4-bisphosphate (R05795, EC 2.7.1.154). Catalysed by phosphatidylinositol-4-phosphate 3-kinase: PIK3C2B (115335244), PIK3C2A (115351797), PIK3C2G (115352825); phosphoinositide-3-kinase regulatory subunit alpha/beta/delta: PIK3R1 (115337134), 115348975, PIK3R2 (115349575), 121233034.
  1-Phosphatidyl-1D-myo-inositol 3,4-bisphosphate => 1-Phosphatidyl-1D-myo-inositol 3-phosphate. D-myo-Inositol 3,4-bisphosphate + H2O <=> 1D-myo-Inositol 3-phosphate + Orthophosphate (R04372, EC 3.1.3.66). Catalysed by inositol polyphosphate-4-phosphatase: INPP4A, INPP4B.
  1-Phosphatidyl-1D-myo-inositol 3-phosphate => 1-Phosphatidyl-D-myo-inositol. 1-Phosphatidyl-1D-myo-inositol 3-phosphate + H2O <=> 1-Phosphatidyl-D-myo-inositol + Orthophosphate (R03363, EC 3.1.3.64, 3.1.3.67). Catalysed by myotubularin: MTM1; phosphatidylinositol-3,4,5-trisphosphate 3-phosphatase and dual-specificity protein phosphatase PTEN: PTEN (115348120).
  1-Phosphatidyl-D-myo-inositol => 1-Phosphatidyl-1D-myo-inositol 3-phosphate. ATP + 1-Phosphatidyl-D-myo-inositol <=> ADP + 1-Phosphatidyl-1D-myo-inositol 3-phosphate (R03362, EC 2.7.1.137, 2.7.1.154). Catalysed by phosphatidylinositol 3-kinase: PIK3C3 (115336743); phosphatidylinositol-4-phosphate 3-kinase: PIK3C2B, PIK3C2A, PIK3C2G; phosphoinositide-3-kinase regulatory subunit alpha/beta/delta: PIK3R1, 115348975, PIK3R2, 121233034.
  1-Phosphatidyl-1D-myo-inositol 3-phosphate => 1-Phosphatidyl-1D-myo-inositol 3,5-bisphosphate. ATP + 1-Phosphatidyl-1D-myo-inositol 3-phosphate <=> ADP + 1-Phosphatidyl-1D-myo-inositol 3,5-bisphosphate (R05802, EC 2.7.1.150). Catalysed by 1-phosphatidylinositol-3-phosphate 5-kinase: PIKFYVE (115343421).
  1-Phosphatidyl-1D-myo-inositol 3,5-bisphosphate => 1-Phosphatidyl-1D-myo-inositol 5-phosphate. 1-Phosphatidyl-1D-myo-inositol 3,5-bisphosphate + H2O <=> 1-Phosphatidyl-1D-myo-inositol 5-phosphate + Orthophosphate (R10928, EC 3.1.3.95). Catalysed by myotubularin: MTM1; myotubularin-related protein 1/2: MTMR1 (115333755), MTMR2 (115353204); myotubularin-related protein 3/4: MTMR3 (115346633), MTMR4 (115346727); myotubularin-related protein 6/7/8: MTMR8 (115333632), MTMR7 (115342328), MTMR6 (115353302); myotubularin-related protein 14: MTMR14 (115353664).
  1-Phosphatidyl-1D-myo-inositol 5-phosphate => 1-Phosphatidyl-D-myo-inositol 4,5-bisphosphate. ATP + 1-Phosphatidyl-1D-myo-inositol 5-phosphate <=> ADP + 1-Phosphatidyl-D-myo-inositol 4,5-bisphosphate (R05803, EC 2.7.1.149). Catalysed by 1-phosphatidylinositol-5-phosphate 4-kinase: PIP4K2C (115338527), PIP4K2A (115339349), PIP4K2B (115344862).
  1-Phosphatidyl-D-myo-inositol 4,5-bisphosphate => Phosphatidylinositol-3,4,5-trisphosphate. ATP + 1-Phosphatidyl-D-myo-inositol 4,5-bisphosphate <=> ADP + Phosphatidylinositol-3,4,5-trisphosphate (R04545, EC 2.7.1.153). Catalysed by phosphatidylinositol-4,5-bisphosphate 3-kinase catalytic subunit alpha/beta/delta: PIK3CD (115342450), PIK3CB (115347173), PIK3CA (115347305); phosphoinositide-3-kinase regulatory subunit alpha/beta/delta: PIK3R1, 115348975, PIK3R2, 121233034.
  Phosphatidylinositol-3,4,5-trisphosphate => 1-Phosphatidyl-D-myo-inositol 4,5-bisphosphate. Phosphatidylinositol-3,4,5-trisphosphate + H2O <=> 1-Phosphatidyl-D-myo-inositol 4,5-bisphosphate + Orthophosphate (R04513, EC 3.1.3.67). Catalysed by phosphatidylinositol-3,4,5-trisphosphate 3-phosphatase and dual-specificity protein phosphatase PTEN: PTEN.
  1-Phosphatidyl-D-myo-inositol 4,5-bisphosphate => 1-Phosphatidyl-1D-myo-inositol 5-phosphate. 1-Phosphatidyl-D-myo-inositol 4,5-bisphosphate + H2O <=> 1-Phosphatidyl-1D-myo-inositol 5-phosphate + Orthophosphate (R08981, EC 3.1.3.78). Catalysed by phosphatidylinositol-4,5-bisphosphate 4-phosphatase: PIP4P2 (115340537).
  Phosphatidylinositol-3,4,5-trisphosphate => 1-Phosphatidyl-1D-myo-inositol 3,4-bisphosphate. Phosphatidylinositol-3,4,5-trisphosphate + H2O <=> 1-Phosphatidyl-1D-myo-inositol 3,4-bisphosphate + Orthophosphate (R09827, EC 3.1.3.36, 3.1.3.86). Catalysed by inositol polyphosphate 5-phosphatase INPP5B/F: OCRL, INPP5B; phosphatidylinositol-3,4,5-trisphosphate 5-phosphatase 1: INPP5D (115347182); phosphatidylinositol-3,4,5-trisphosphate 5-phosphatase 2: 115333884, INPPL1 (115353511); inositol polyphosphate 5-phosphatase INPP5E: INPP5E; synaptojanin: SYNJ1, SYNJ2.
  1-Phosphatidyl-1D-myo-inositol 3,4-bisphosphate => 1-Phosphatidyl-1D-myo-inositol 4-phosphate. 1-Phosphatidyl-1D-myo-inositol 3,4-bisphosphate + H2O <=> 1-Phosphatidyl-1D-myo-inositol 4-phosphate + Orthophosphate (R06875, EC 3.1.3.64). Catalysed by myotubularin: MTM1.
  1-Phosphatidyl-1D-myo-inositol 4-phosphate => 1,2-Diacyl-sn-glycerol + 1D-myo-Inositol 1,4-bisphosphate. 1-Phosphatidyl-1D-myo-inositol 4-phosphate + H2O <=> 1D-myo-Inositol 1,4-bisphosphate + 1,2-Diacyl-sn-glycerol (R10952, EC 3.1.4.11). Catalysed by phosphatidylinositol phospholipase C, gamma-1: PLCG1, 115340577; phosphatidylinositol phospholipase C, delta: PLCD1, PLCD4, PLCD3; phosphatidylinositol phospholipase C, beta: PLCB4, PLCB1, PLCB2; phosphatidylinositol phospholipase C, gamma-2: PLCG2; phosphatidylinositol phospholipase C, epsilon: PLCE1; phosphatidylinositol phospholipase C, zeta: PLCZ1.
  1-Phosphatidyl-1D-myo-inositol 4-phosphate => 1-Phosphatidyl-D-myo-inositol. 1-Phosphatidyl-1D-myo-inositol 4-phosphate + H2O <=> 1-Phosphatidyl-D-myo-inositol + Orthophosphate (R11680, EC 3.1.3.-). Catalysed by phosphatidylinositol 4-phosphatase: SACM1L (115339945); phosphatidylinositol 4-phosphatase: INPP5F (115348188).
  1-Phosphatidyl-D-myo-inositol => 1-Phosphatidyl-1D-myo-inositol 5-phosphate. ATP + 1-Phosphatidyl-D-myo-inositol <=> ADP + 1-Phosphatidyl-1D-myo-inositol 5-phosphate (R10951, EC 2.7.1.150). Catalysed by 1-phosphatidylinositol-3-phosphate 5-kinase: PIKFYVE.

## Other genes on the map
  BPNT2 (115340392): Golgi-resident adenosine 3',5'-bisphosphate 3'-phosphatase [K15759; EC 3.1.3.7]
  ITPR1 (115353680): inositol 1,4,5-trisphosphate receptor type 1 isoform X1 [K04958]
  ITPR2 (115352454): inositol 1,4,5-trisphosphate receptor type 2 isoform X2 [K04959]
  ITPR3 (115334771): inositol 1,4,5-trisphosphate receptor type 3 [K04960]
  PRKCA (115341437): protein kinase C alpha type isoform X1 [K02677; EC 2.7.11.13]
  PRKCB (115335844): protein kinase C beta type isoform X1 [K19662; EC 2.7.11.13]
  115337680: calmodulin-1-like [K02183]
  115338111: calmodulin-1-like isoform X2 [K02183]
  CALML4 (115341975): calmodulin-like protein 4 isoform X1 [K02183]
  115342303: calmodulin, striated muscle [K02183]
  CALM2 (115350477): calmodulin-2 [K02183]
  CALM1 (115351693): calmodulin-1 [K02183]

## Compounds on the reference map, across all species
Calcium cation; myo-Inositol; CDP-diacylglycerol; Phosphatidate; 1,2-Diacyl-sn-glycerol; Inositol 1-phosphate; 1-Phosphatidyl-D-myo-inositol; Phytic acid; 1D-myo-Inositol 1,4-bisphosphate; 1D-myo-Inositol 1,3,4-trisphosphate; D-myo-Inositol 1,4,5-trisphosphate; 1D-myo-Inositol 1,3,4,5-tetrakisphosphate; 1-Phosphatidyl-1D-myo-inositol 4-phosphate; 1D-myo-Inositol 1,3,4,5,6-pentakisphosphate; myo-Inositol 4-phosphate; 1D-myo-Inositol 3-phosphate; D-myo-Inositol 1,3-bisphosphate; D-myo-Inositol 3,4-bisphosphate; 1D-myo-Inositol 1,3,4,6-tetrakisphosphate; 1-Phosphatidyl-1D-myo-inositol 3-phosphate; 1-Phosphatidyl-D-myo-inositol 4,5-bisphosphate; Phosphatidylinositol-3,4,5-trisphosphate; 1-Diphosinositol pentakisphosphate; 5-PP-InsP5; 1-Phosphatidyl-1D-myo-inositol 3,4-bisphosphate; 1D-myo-Inositol 1,4,5,6-tetrakisphosphate; 1-Phosphatidyl-1D-myo-inositol 3,5-bisphosphate; 1-Phosphatidyl-1D-myo-inositol 5-phosphate; 1D-myo-Inositol 1,5-bis(diphosphate) 2,3,4,6-tetrakisphosphate

## Related pathways
  Calcium signaling pathway; Endocytosis; Focal adhesion
